Organism: Trochodendron aralioides
Source: MapMan bin assignment (PLAZA 5.0)

Genes assigned to this bin (5):
TAR374G0122, TAR362G0147, TAR629G2009, TAR362G0862, TAR371G1085

MapMan bin: Vesicle trafficking > post-Golgi trafficking > coat protein recruiting > ARF-GTPase guanyl-nucleotide exchange > ARF-GEF factor (GBF)
Identifier: 22.3.2.2.1
Parent bin: Vesicle trafficking > post-Golgi trafficking > coat protein recruiting > ARF-GTPase guanyl-nucleotide exchange
